A KEGG organism pathway
Organism: Embiotoca jacksoni (black perch) (Eukaryotes > Animals > Fishes > other Teleostei)
Derived from the reference map by orthology, which does not show that the pathway is active here.

## Interactions and regulation (reference wiring, genes placed by orthology)
* L-Glutamate is linked to grm1a group (grm1a, grm1b, grm5a, grm5b), grm2b group (grm2b, grm2a, grm3, grm6b, grm6a, grm7, grm8a, 138193523 [GRM7], 138206115 [GRM8]), grin3a group (grin3a, grin3bb, grin3ba, grin1a, grin2aa, grin2bb, grin2ca, grin2db, grin2da, 138198199 [GRIN2B], 138204745 [GRIN2C]), gria1b group (gria1b, gria1a, gria2b, gria3a, gria3b, gria4a, 138213873 [GRIA2], 138196112 [GRIA4]), grik1a group (grik1a, grik2, grik3, grik4, grik5, 138205307 [GRIK1], 138203343 [GRIK2], 138209854 [GRIK5]) and slc1a9 group (slc1a9, slc1a2a, slc1a3a, slc1a6, slc1a8b, slc1a7a, 138206205 [SLC1A2], 138210010 [SLC1A3], 138193755 [SLC1A7], 138199073 [SLC1A7]) (relation type not given).
* grm1a group activates 138210566 [GNAQ] and gnas/138196930 [GNAS].
* 138210566 [GNAQ] activates plcb2 group (plcb2, plcb1l, plcb3, 138195106 [PLCB], 138203578 [PLCB]).
* plcb2 group is linked to prkcab group (prkcab, prkcaa, prkcg, 138198344 [PRKCB], 138208596 [PRKCB]) via Diacylglycerol.
* gnas/138196930 [GNAS] activates adcy2a group (adcy2a, adcy2b, adcy3b, adcy3a, adcy5, adcy6a, adcy7, adcy8, adcy9a, 138200357 [ADCY1], 138202993 [ADCY1], 138193075 [ADCY6], 138203423 [ADCY8], 138198013 [ADCY9]).
* adcy2a group is linked to prkacaa group (prkacaa, prkacba, prkacbb, 138209658 [PKA]) via 3',5'-Cyclic AMP.
* grm2b group activates gnb5a group (gnb5a, gnai3, gnao1a, gnao1b, gnb1a, gnb1b, gnb2, gng3, gng5, gng10, gngt1, gngt2b, gng13b, gng12a, gng8, 138213366 [GNB5], 138195540 [GNG4], 138192353 [GNG5], 138200149 [GNG7], 138209007 [GNG13], 138198088 [GNG12]).
* gnb5a group inhibits adcy2b group (adcy2a, adcy2b, adcy3b, adcy3a, adcy5, adcy6a, adcy7, adcy8, adcy9a, 138200357 [ADCY1], 138202993 [ADCY1], 138193075 [ADCY6], 138203423 [ADCY8], 138198013 [ADCY9], 138199999 [GABRR]).
* Calcium cation/Sodium cation is linked to grin3a group (relation type not given).
* Sodium cation is linked to gria1b group (relation type not given).
* L-Adrenaline/L-Noradrenaline is linked to adra1d group (adra1d, adra1aa, adra1ab, 138196041 [ADRA1B], 138211180 [ADRA1B]), adrb1/adrb2a/138196248 [ADRB2], adra2a group (adra2a, adra2b, 138194984 [ADRA2A], 138208733 [ADRA2B], 138210669 [ADRA2C]) and slc6a2 (relation type not given).
* adra1d group activates gna11b/138198767 [GNA11]/138210566 [GNAQ].
* gna11b/138198767 [GNA11]/138210566 [GNAQ] activates plcb2 group.
* adra2a group activates gnb5a group.
* gnb5a group inhibits adcy2a group.
* adrb1/adrb2a/138196248 [ADRB2] activates gnas/138196930 [GNAS].
* L-Adrenaline/L-Noradrenaline is linked to slc18a2/138194686 [SLC18A1_2] (relation type not given).
* Sodium cation/Calcium cation is linked to grik1a group (relation type not given).
* L-Glutamate is linked to slc17a7a group (slc17a7a, slc17a8, slc17a6a, slc17a6b, 138202111 [SLC17A6_7_8]) (relation type not given).
* Histamine is linked to hrh1 and hrh2b/hrh2a (relation type not given).
* hrh2b/hrh2a activates gnas/138196930 [GNAS].
* hrh1 activates gna11b/138198767 [GNA11]/138210566 [GNAQ].
* Histamine is linked to slc18a2/138194686 [SLC18A1_2] (relation type not given).
* 4-Aminobutanoate is linked to gabbr1a group (gabbr1a, gabbr2, gabbr1b, 138194796 [GABBR]), gabra2a group (gabra2a, gabra1, gabra6b, gabra3, gabra5, gabra4, gabra6a, gabrb1, gabrb3, gabrb2a, gabrd, gabrg1, gabrg2, gabrzb, gabrp, gabrb4, 138199999 [GABRR], 138208455 [GABRA], 138211218 [GABRA], 138196192 [GABRB], 138208454 [GABRB], 138198985 [GABRG], 138208451 [GABRG]) and slc6a1a group (slc6a1a, slc6a1b, slc6a1l, slc6a11b, slc6a11a, 138196187 [SLC6A12], 138197161 [SLC6A12], 138195014 [SLC6A13]) (relation type not given).
* gabbr1a group activates gnb5a group.
* Glycine is linked to glra1 group (glra1, glrbb, 138213851 [GLRB], 138209296 [GLRA3]) and slc6a9/slc6a5 (relation type not given).
* Cl- is linked to glra1 group (relation type not given).
* ATP/ADP/UTP is linked to 138197249 [P2RY2] (relation type not given).
* 138197249 [P2RY2] activates gna11b/138198767 [GNA11]/138210566 [GNAQ].
* Acetylcholine is linked to chrm3a group (chrm3a, chrm3b, chrm5a, chrm5b), chrm2a/138206038 [CHRM2] and chrna3 group (chrna3, chrna7a, chrna8, chrna11, chrnb4, chrna6, 138193067 [CHRNA4], 138194195 [CHRNA7], 138206483 [CHRNA7], 138211311 [CHRNA7], 138208214 [CHRNB2], 138211389 [CHRNA6]) (relation type not given).
* chrm2a/138206038 [CHRM2] activates gnb5a group.
* chrm3a group activates gna11b/138198767 [GNA11]/138210566 [GNAQ].
* ADP/UDP-glucose is linked to p2ry12/138197517 [P2RY13] (relation type not given).
* p2ry12/138197517 [P2RY13] activates gnb5a group.
* ATP is linked to p2rx2 group (p2rx2, p2rx3b, p2rx3a, p2rx5, 138196905 [P2RX5]) (relation type not given).
* ATP is linked to adora1b/138205011 [ADORA3] (relation type not given).
* adora1b/138205011 [ADORA3] activates gnas/138196930 [GNAS].
* Adenosine is linked to adora2ab/adora2aa/adora2b (relation type not given).
* adora2ab/adora2aa/adora2b activates gnb5a group.
* Sodium cation/Calcium cation is linked to p2rx2 group (relation type not given).
* ache/138202712 [ACHE] is linked to chata/138204857 [CHAT] via Choline.
* chata/138204857 [CHAT] is linked to slc18a3a/slc18a3b via Acetylcholine.
* Sodium cation/Calcium cation is linked to chrna3 group (relation type not given).
* Dopamine is linked to drd1b/drd1a/138209549 [DRD1], 138215187 [DRD5], drd2l group (drd2l, drd2a, drd3, drd4b, drd4-rs, drd4a, 138192603 [DRD3]) and slc6a3 (relation type not given).
* drd1b/drd1a/138209549 [DRD1] activates 138210566 [GNAQ].
* drd2l group activates gnb5a group.
* gnb5a group inhibits adcy5.
* 138215187 [DRD5] activates gnas/138196930 [GNAS].
* gnas/138196930 [GNAS] activates adcy5.
* adcy5 is linked to prkacaa group via 3',5'-Cyclic AMP.
* Dopamine is linked to slc18a2/138194686 [SLC18A1_2] (relation type not given).
* agrp inhibits mc4r.
* mc4r activates gnas/138196930 [GNAS].
* pdyn activates ogfr group (ogfr, ogfrl1, oprd1b, oprd1a, oprk1, oprl1, oprm1, 138201283 [OGFR], 138204378 [OPRK1]).
* ogfr group activates gnb5a group.
* tac1/138193731 [TAC1] activates tacr1a/tacr1b.
* tacr1a/tacr1b activates gna11b/138198767 [GNA11]/138210566 [GNAQ].
* Serotonin is linked to htr2b/htr2cl1/138201552 [HTR2], htr6/htr7c/138215192 [HTR7], htr1aa group (htr1aa, htr1b, htr1d, htr1fa, htr5ab, 138204112 [HTR1], 138215383 [HTR1]), 138195891 [HTR3] group (138195891 [HTR3], 138197957 [HTR3], 138200642 [HTR3], 138204542 [HTR3], 138204881 [HTR3], 138204882 [HTR3], 138204883 [HTR3]) and slc6a4a/slc6a4b (relation type not given).
* htr1aa group activates gnb5a group.
* htr6/htr7c/138215192 [HTR7] activates gnas/138196930 [GNAS].
* htr2b/htr2cl1/138201552 [HTR2] activates gna11b/138198767 [GNA11]/138210566 [GNAQ].
* tac1/138193731 [TAC1] activates tacr2.
* tacr2 activates gna11b/138198767 [GNA11]/138210566 [GNAQ].
* tac3a/tac3b activates tacr3l/tacr3a.
* tacr3l/tacr3a activates gna11b/138198767 [GNA11]/138210566 [GNAQ].
* Sodium cation is linked to 138195891 [HTR3] group (relation type not given).
* Serotonin is linked to slc18a2/138194686 [SLC18A1_2] (relation type not given).

## Genes
* chata (138194989): (RefSeq) choline O-acetyltransferase [K00623; EC 2.3.1.6]
* 138204857: choline O-acetyltransferase-like [K00623; EC 2.3.1.6]
* 138202712: cAMP-regulated D2 protein [K01049; EC 3.1.1.7]
* ache (138215601): (RefSeq) acetylcholinesterase [K01049; EC 3.1.1.7]
* prkcab (138198046): (RefSeq) protein kinase C alpha type isoform X1 [K02677; EC 2.7.11.13]
* prkcaa (138209502): (RefSeq) protein kinase C, alpha, a isoform X1 [K02677; EC 2.7.11.13]
* 138206038: muscarinic acetylcholine receptor M2 [K04130]
* chrm2a (138207601): muscarinic acetylcholine receptor M2 [K04130]
* chrm3a (138195240): muscarinic acetylcholine receptor M3 [K04131]
* chrm3b (138209766): muscarinic acetylcholine receptor M3 [K04131]
* chrm5a (138199814): muscarinic acetylcholine receptor M5 [K04133]
* chrm5b (138205652): muscarinic acetylcholine receptor M5 [K04133]
* adra1aa (138191898): adrenergic receptor alpha-1A [K04135]
* adra1ab (138204259): adrenergic receptor alpha-1A [K04135]
* 138196041: alpha-1A adrenergic receptor-like isoform X1 [K04136]
* 138211180: alpha-1A adrenergic receptor-like isoform X1 [K04136]
* adra1d (138209522): adrenergic receptor alpha-1D [K04137]
* 138194984: adrenergic receptor alpha-2A [K04138]
* adra2a (138208816): adrenergic receptor alpha-2A [K04138]
* 138208733: adrenergic receptor alpha-2B [K04139]
* adra2b (138216006): adrenergic receptor alpha-2B [K04139]
* 138210669: alpha-2 adrenergic receptor [K04140]
* adrb1 (138201945): adrenergic receptor beta-1 [K04141]
* 138196248: adrenergic receptor beta-2 [K04142]
* adrb2a (138211668): adrenergic receptor beta-2 [K04142]
* drd1b (138196221): dopamine receptor D1 [K04144]
* 138209549: dopamine receptor D1 [K04144]
* drd1a (138211244): dopamine receptor D1 [K04144]
* drd2l (138193380): dopamine receptor D2 [K04145]
* drd2a (138197325): dopamine receptor D2 [K04145]
* 138192603: dopamine receptor D3 [K04146]
* drd3 (138204279): dopamine receptor D3 [K04146]
* drd4b (138192307): dopamine receptor D4 [K04147]
* drd4-rs (138195794): dopamine receptor D4 [K04147]
* drd4a (138206251): dopamine receptor D4 [K04147]
* hrh1 (138196330): histamine receptor H1 [K04149]
* hrh2b (138196018): histamine receptor H2 [K04150]
* hrh2a (138211743): histamine receptor H2 [K04150]
* htr1aa (138191958): 5-hydroxytryptamine receptor 1 [K04153]
* htr1b (138199988): 5-hydroxytryptamine receptor 1 [K04153]
* htr1d (138200012): 5-hydroxytryptamine receptor 1 [K04153]
* htr1fa (138201229): 5-hydroxytryptamine receptor 1 [K04153]
* 138204112: 5-hydroxytryptamine receptor 1 [K04153]
* 138215383: 5-hydroxytryptamine receptor 1 [K04153]
* htr2b (138200614): 5-hydroxytryptamine receptor 2 [K04157]
* 138201552: 5-hydroxytryptamine receptor 2 [K04157]
* htr2cl1 (138203947): 5-hydroxytryptamine receptor 2 [K04157]
* htr5ab (138204334): 5-hydroxytryptamine receptor 5 [K04161]
* htr6 (138193173): 5-hydroxytryptamine receptor 6 [K04162]
* htr7c (138191805): 5-hydroxytryptamine receptor 7 [K04163]
* 138215192: 5-hydroxytryptamine receptor 7 [K04163]
* mc4r (138204231): melanocortin 4 receptor [K04202]
* oprd1b (138194408): delta-type opioid receptor [K04213]
* oprd1a (138214636): delta-type opioid receptor [K04213]
* oprk1 (138203112): kappa-type opioid receptor [K04214]
* 138204378: kappa-type opioid receptor [K04214]
* oprm1 (138195220): mu-type opioid receptor [K04215]
* oprl1 (138193592): nociceptin receptor [K04216]
* tacr1a (138208360): tachykinin receptor 1 [K04222]
* tacr1b (138208575): tachykinin receptor 1 [K04222]
* tacr2 (138213156): tachykinin receptor 2 [K04223]
* tacr3l (138209547): tachykinin receptor 3 [K04224]
* tacr3a (138209578): tachykinin receptor 3 [K04224]
* adora1b (138193151): adenosine receptor A1b [K04265]
* adora2ab (138206516): adenosine receptor A2a [K04266]
* adora2aa (138208369): adenosine receptor A2a [K04266]
* adora2b (138196675): adenosine receptor A2b [K04267]
* 138205011: adenosine receptor A3 [K04268]
* 138197249: P2Y purinoceptor 2 [K04269]
* p2ry12 (138196941): P2Y purinoceptor 12 [K04298]
* prkacaa (138197916): (RefSeq) protein kinase, cAMP-dependent, catalytic, alpha, genome duplicate a isoform X1 [K04345; EC 2.7.11.11]
* prkacba (138198539): (RefSeq) protein kinase, cAMP-dependent, catalytic, beta a isoform X1 [K04345; EC 2.7.11.11]
* prkacbb (138203011): (RefSeq) protein kinase, cAMP-dependent, catalytic, beta b isoform X1 [K04345; EC 2.7.11.11]
* 138209658: cAMP-dependent protein kinase catalytic subunit alpha [K04345; EC 2.7.11.11]
* gng12a (138192266): guanine nucleotide-binding protein G(I)/G(S)/G(O) subunit gamma-12 [K04347]
* 138198088: guanine nucleotide-binding protein G(I)/G(S)/G(O) subunit gamma-12 [K04347]
* gnao1a (138192542): guanine nucleotide-binding protein G(o) subunit alpha [K04534]
* gnao1b (138212908): guanine nucleotide-binding protein G(o) subunit alpha [K04534]
* gnb1a (138192596): guanine nucleotide-binding protein G(I)/G(S)/G(T) subunit beta-1 [K04536]
* gnb1b (138195591): guanine nucleotide-binding protein G(I)/G(S)/G(T) subunit beta-1 [K04536]
* gnb2 (138196524): guanine nucleotide-binding protein G(I)/G(S)/G(T) subunit beta-2 [K04537]
* gnb5a (138206341): guanine nucleotide-binding protein subunit beta-5 [K04539]
* 138213366: guanine nucleotide-binding protein subunit beta-5 [K04539]
* gng3 (138196636): guanine nucleotide-binding protein G(I)/G(S)/G(O) subunit gamma-3 [K04540]
* 138195540: guanine nucleotide-binding protein G(I)/G(S)/G(O) subunit gamma-4 [K04541]
* 138192353: guanine nucleotide-binding protein G(I)/G(S)/G(O) subunit gamma-10 [K04542]
* gng5 (138203081): guanine nucleotide-binding protein G(I)/G(S)/G(O) subunit gamma-5 [K04542]
* 138200149: guanine nucleotide-binding protein G(I)/G(S)/G(O) subunit gamma-7 [K04543]
* gng8 (138196435): guanine nucleotide-binding protein G(I)/G(S)/G(O) subunit gamma-8 [K04544]
* gng10 (138204619): guanine nucleotide-binding protein G(I)/G(S)/G(O) subunit gamma-10 [K04545]
* gng13b (138198410): guanine nucleotide-binding protein G(I)/G(S)/G(O) subunit gamma-13 [K04547]
* 138209007: guanine nucleotide-binding protein G(I)/G(S)/G(O) subunit gamma-13 [K04547]
* gngt1 (138214911): guanine nucleotide-binding protein G(T) subunit gamma-T1 [K04548]
* gngt2b (138204582): guanine nucleotide-binding protein G(I)/G(S)/G(O) subunit gamma-T2 [K04549]
* grm1a (138203395): metabotropic glutamate receptor 1 [K04603]
* grm1b (138204992): metabotropic glutamate receptor 1 [K04603]
* grm5a (138196364): metabotropic glutamate receptor 5 [K04604]
* grm5b (138197230): metabotropic glutamate receptor 5 [K04604]
* grm2b (138195349): metabotropic glutamate receptor 2 [K04605]
* grm2a (138200955): metabotropic glutamate receptor 2 [K04605]
* grm3 (138206650): metabotropic glutamate receptor 3 [K04606]
* grm6b (138205176): metabotropic glutamate receptor 6 [K04608]
* grm6a (138215545): metabotropic glutamate receptor 6 [K04608]
* 138193523: metabotropic glutamate receptor 7 [K04609]
* grm7 (138214008): metabotropic glutamate receptor 7 [K04609]
* grm8a (138202606): metabotropic glutamate receptor 8 [K04610]
* 138206115: metabotropic glutamate receptor 8 [K04610]
* 138194796: gamma-aminobutyric acid type B receptor [K04615]
* gabbr1a (138213959): gamma-aminobutyric acid type B receptor [K04615]
* gabbr2 (138214266): gamma-aminobutyric acid type B receptor [K04615]
* gabbr1b (138215030): gamma-aminobutyric acid type B receptor [K04615]
* gnai3 (138193195): guanine nucleotide-binding protein G(i) subunit alpha [K04630]
* gnas (138193109): guanine nucleotide-binding protein G(s) subunit alpha [K04632]
* 138196930: guanine nucleotide-binding protein G(s) subunit alpha [K04632]
* 138210566: guanine nucleotide-binding protein G(q) subunit alpha-like [K04634]
* 138198767: guanine nucleotide-binding protein subunit alpha-11 [K04635]
* gna11b (138200134): guanine nucleotide-binding protein subunit alpha-11 [K04635]
* chrna3 (138213288): nicotinic acetylcholine receptor alpha-3 [K04805]
* 138193067: nicotinic acetylcholine receptor alpha-4 [K04806]
* chrna6 (138208195): nicotinic acetylcholine receptor alpha-6 [K04808]
* 138211389: nicotinic acetylcholine receptor alpha-6 [K04808]
* 138194195: nicotinic acetylcholine receptor alpha-7 [K04809]
* 138206483: nicotinic acetylcholine receptor alpha-7 [K04809]
* chrna7a (138208006): nicotinic acetylcholine receptor alpha-7 [K04809]
* chrna8 (138208216): nicotinic acetylcholine receptor alpha-7 [K04809]
* 138211311: nicotinic acetylcholine receptor alpha-7 [K04809]
* chrna11 (138214565): nicotinic acetylcholine receptor alpha-7 [K04809]
* 138208214: neuronal acetylcholine receptor subunit beta-2-like [K04813]
* chrnb4 (138213364): nicotinic acetylcholine receptor beta-4 [K04815]
* 138195891: 5-hydroxytryptamine receptor 3A-like [K04819]
* 138197957: 5-hydroxytryptamine receptor 3A [K04819]
* 138200642: uncharacterized protein [K04819]
* 138204542: 5-hydroxytryptamine receptor 3A-like [K04819]
* 138204881: 5-hydroxytryptamine receptor 3A-like [K04819]
* 138204882: 5-hydroxytryptamine receptor 3A-like [K04819]
* 138204883: 5-hydroxytryptamine receptor 3A-like [K04819]
* slc6a1a (138193521): solute carrier family 6 (neurotransmitter transporter, GABA) member 1 [K05034]
* slc6a1b (138196343): solute carrier family 6 (neurotransmitter transporter, GABA) member 1 [K05034]
* slc6a1l (138207514): solute carrier family 6 (neurotransmitter transporter, GABA) member 1 [K05034]
* slc6a2 (138213208): solute carrier family 6 (neurotransmitter transporter, noradrenalin) member 2 [K05035]
* slc6a3 (138194456): solute carrier family 6 (neurotransmitter transporter, dopamine) member 3 [K05036]
* slc6a4a (138197071): solute carrier family 6 (neurotransmitter transporter, serotonin) member 4 [K05037]
* slc6a4b (138215952): solute carrier family 6 (neurotransmitter transporter, serotonin) member 4 [K05037]
* slc6a9 (138207300): solute carrier family 6 (neurotransmitter transporter, glycine) member 5/9 [K05038]
* slc6a5 (138208067): solute carrier family 6 (neurotransmitter transporter, glycine) member 5/9 [K05038]
* slc6a11b (138196335): solute carrier family 6 (neurotransmitter transporter, GABA) member 11 [K05044]
* slc6a11a (138194848): solute carrier family 6 (neurotransmitter transporter, betaine/GABA) member 12 [K05045]
* 138196187: solute carrier family 6 (neurotransmitter transporter, betaine/GABA) member 12 [K05045]
* 138197161: solute carrier family 6 (neurotransmitter transporter, betaine/GABA) member 12 [K05045]
* 138195014: sodium- and chloride-dependent GABA transporter 2-like isoform X1 [K05046]
* gabra2a (138194632): gamma-aminobutyric acid receptor subunit alpha [K05175]
* gabra1 (138196193): gamma-aminobutyric acid receptor subunit alpha [K05175]
* gabra6b (138196194): gamma-aminobutyric acid receptor subunit alpha [K05175]
* gabra3 (138196625): gamma-aminobutyric acid receptor subunit alpha [K05175]
* gabra5 (138198987): gamma-aminobutyric acid receptor subunit alpha [K05175]
* 138208455: gamma-aminobutyric acid receptor subunit alpha [K05175]
* gabra4 (138211105): gamma-aminobutyric acid receptor subunit alpha [K05175]
* 138211218: gamma-aminobutyric acid receptor subunit alpha [K05175]
* gabra6a (138211619): gamma-aminobutyric acid receptor subunit alpha [K05175]
* gabrb1 (138194627): gamma-aminobutyric acid receptor subunit beta [K05181]
* 138196192: gamma-aminobutyric acid receptor subunit beta [K05181]
* gabrb3 (138198986): gamma-aminobutyric acid receptor subunit beta [K05181]
* 138208454: gamma-aminobutyric acid receptor subunit beta [K05181]
* gabrb2a (138211421): gamma-aminobutyric acid receptor subunit beta [K05181]
* gabrd (138193438): gamma-aminobutyric acid receptor subunit delta [K05184]
* gabrg1 (138194633): gamma-aminobutyric acid receptor subunit gamma [K05186]
* gabrg2 (138196196): gamma-aminobutyric acid receptor subunit gamma [K05186]
* 138198985: gamma-aminobutyric acid receptor subunit gamma [K05186]
* 138208451: gamma-aminobutyric acid receptor subunit gamma [K05186]
* gabrzb (138195636): gamma-aminobutyric acid receptor subunit pi [K05189]
* gabrp (138211463): gamma-aminobutyric acid receptor subunit pi [K05189]
* 138199999: gamma-aminobutyric acid receptor subunit rho-1-like isoform X1 [K05190]
* gabrb4 (138196624): gamma-aminobutyric acid receptor subunit theta [K05192]
* glra1 (138210333): glycine receptor alpha-1 [K05193]
* 138209296: glycine receptor alpha-3 [K05195]
* glrbb (138211178): glycine receptor beta [K05196]
* 138213851: glycine receptor beta [K05196]
* gria1b (138194944): glutamate receptor 1 [K05197]
* gria1a (138211280): glutamate receptor 1 [K05197]
* gria2b (138211407): glutamate receptor 2 [K05198]
* 138213873: glutamate receptor 2 [K05198]
* gria3a (138196554): glutamate receptor 3 [K05199]
* gria3b (138211375): glutamate receptor 3 [K05199]
* 138196112: glutamate receptor 4 [K05200]
* gria4a (138197237): glutamate receptor 4 [K05200]
* grik1a (138196362): glutamate receptor, ionotropic kainate 1 [K05201]
* 138205307: glutamate receptor, ionotropic kainate 1 [K05201]
* 138203343: glutamate receptor, ionotropic kainate 2 [K05202]
* grik2 (138211841): glutamate receptor, ionotropic kainate 2 [K05202]
* grik3 (138193855): glutamate receptor, ionotropic kainate 3 [K05203]
* grik4 (138197313): glutamate receptor, ionotropic kainate 4 [K05204]
* grik5 (138194025): glutamate receptor, ionotropic kainate 5 [K05205]
* 138209854: glutamate receptor, ionotropic kainate 5 [K05205]
* grin1a (138205557): glutamate receptor ionotropic, NMDA 1 [K05208]
* grin2aa (138198345): glutamate receptor ionotropic, NMDA 2A [K05209]
* 138198199: glutamate receptor ionotropic, NMDA 2B [K05210]
* grin2bb (138209561): glutamate receptor ionotropic, NMDA 2B [K05210]
* 138204745: glutamate receptor ionotropic, NMDA 2C [K05211]
* grin2ca (138207778): glutamate receptor ionotropic, NMDA 2C [K05211]
* grin2db (138194127): glutamate receptor ionotropic, NMDA 2D [K05212]
* grin2da (138209853): glutamate receptor ionotropic, NMDA 2D [K05212]
* grin3a (138206045): glutamate receptor ionotropic, NMDA 3A [K05213]
* grin3bb (138194839): glutamate receptor ionotropic, NMDA 3B [K05214]
* grin3ba (138200182): glutamate receptor ionotropic, NMDA 3B [K05214]
* p2rx2 (138191680): P2X purinoceptor 2 [K05216]
* p2rx3b (138209585): P2X purinoceptor 3 [K05217]
* p2rx3a (138211053): P2X purinoceptor 3 [K05217]
* p2rx5 (138196669): P2X purinoceptor 5 [K05219]
* 138196905: P2X purinoceptor 5 [K05219]
* agrp (138196854): agouti related protein [K05231]
* 138193731: tachykinin 1 [K05239]
* tac1 (138214322): tachykinin 1 [K05239]
* tac3a (138193259): tachykinin 3 [K05240]
* tac3b (138199191): tachykinin 3 [K05240]
* 138206205: solute carrier family 1 (glial high affinity glutamate transporter), member 2 [K05613]
* slc1a9 (138207933): solute carrier family 1 (glial high affinity glutamate transporter), member 2 [K05613]
* slc1a2a (138207997): solute carrier family 1 (glial high affinity glutamate transporter), member 2 [K05613]
* slc1a3a (138191723): solute carrier family 1 (glial high affinity glutamate transporter), member 3 [K05614]
* 138210010: solute carrier family 1 (glial high affinity glutamate transporter), member 3 [K05614]
* slc1a6 (138198787): solute carrier family 1 (high affinity glutamate/aspartate transporter), member 6 [K05617]
* 138193755: solute carrier family 1 (glutamate transporter), member 7 [K05618]
* 138199073: solute carrier family 1 (glutamate transporter), member 7 [K05618]
* slc1a8b (138199694): solute carrier family 1 (glutamate transporter), member 7 [K05618]
* slc1a7a (138207318): solute carrier family 1 (glutamate transporter), member 7 [K05618]
* 138215187: D(1)-like dopamine receptor [K05840]
* 138195106: 1-phosphatidylinositol 4,5-bisphosphate phosphodiesterase beta-1-like [K05858; EC 3.1.4.11]
* plcb2 (138199782): 1-phosphatidylinositol 4,5-bisphosphate phosphodiesterase beta-2 [K05858; EC 3.1.4.11]
* 138203578: 1-phosphatidylinositol 4,5-bisphosphate phosphodiesterase beta-4-like isoform X1 [K05858; EC 3.1.4.11]
* plcb1l (138203580): 1-phosphatidylinositol 4,5-bisphosphate phosphodiesterase beta-1 isoform X1 [K05858; EC 3.1.4.11]
* plcb3 (138204130): LOW QUALITY PROTEIN: 1-phosphatidylinositol 4,5-bisphosphate phosphodiesterase beta-3 [K05858; EC 3.1.4.11]
* 138200357: adenylate cyclase type 1-like isoform X1 [K08041; EC 4.6.1.1]
* 138202993: adenylate cyclase type 1-like isoform X1 [K08041; EC 4.6.1.1]
* adcy2a (138194463): (RefSeq) adenylate cyclase type 2 [K08042; EC 4.6.1.1]
* adcy2b (138214651): (RefSeq) adenylate cyclase type 2b isoform X1 [K08042; EC 4.6.1.1]
* adcy3b (138203487): (RefSeq) adenylate cyclase type 3 [K08043; EC 4.6.1.1]
* adcy3a (138211888): (RefSeq) adenylate cyclase type 3 isoform X1 [K08043; EC 4.6.1.1]
* adcy5 (138201462): (RefSeq) adenylate cyclase type 5 isoform X1 [K08045; EC 4.6.1.1]
* adcy6a (138192597): (RefSeq) adenylate cyclase type 6 [K08046; EC 4.6.1.1]
* 138193075: adenylate cyclase type 6-like [K08046; EC 4.6.1.1]
* adcy7 (138213225): (RefSeq) adenylate cyclase type 7 isoform X1 [K08047; EC 4.6.1.1]
* 138203423: adenylate cyclase type 8 [K08048; EC 4.6.1.1]
* adcy8 (138210870): (RefSeq) adenylate cyclase type 8 isoform X1 [K08048; EC 4.6.1.1]
* 138198013: adenylate cyclase type 9-like isoform X1 [K08049; EC 4.6.1.1]
* adcy9a (138209081): (RefSeq) adenylate cyclase type 9 [K08049; EC 4.6.1.1]
* slc18a2 (138193702): MFS transporter, DHA1 family, solute carrier family 18 (vesicular amine transporter), member A1/2 [K08155]
* 138194686: MFS transporter, DHA1 family, solute carrier family 18 (vesicular amine transporter), member A1/2 [K08155]
* 138197517: P2Y purinoceptor 13-like [K08388]
* slc17a7a (138198125): MFS transporter, ACS family, solute carrier family 17 (sodium-dependent inorganic phosphate cotransporter), member 6/7/8 [K12302]
* 138202111: MFS transporter, ACS family, solute carrier family 17 (sodium-dependent inorganic phosphate cotransporter), member 6/7/8 [K12302]
* slc17a8 (138206109): MFS transporter, ACS family, solute carrier family 17 (sodium-dependent inorganic phosphate cotransporter), member 6/7/8 [K12302]
* slc17a6a (138206538): MFS transporter, ACS family, solute carrier family 17 (sodium-dependent inorganic phosphate cotransporter), member 6/7/8 [K12302]
* slc17a6b (138212846): MFS transporter, ACS family, solute carrier family 17 (sodium-dependent inorganic phosphate cotransporter), member 6/7/8 [K12302]
* 138211252: high-affinity choline transporter 1-like [K14387]
* slc18a3a (138194988): MFS transporter, DHA1 family, solute carrier family 18 (vesicular acetylcholine transporter), member A3 [K14636]
* slc18a3b (138204858): MFS transporter, DHA1 family, solute carrier family 18 (vesicular acetylcholine transporter), member A3 [K14636]
* pdyn (138192078): proenkephalin B (prodynorphin) [K15840]
* 138198344: protein kinase C beta type-like isoform X1 [K19662; EC 2.7.11.13]
* 138208596: protein kinase C beta type isoform X1 [K19662; EC 2.7.11.13]
* prkcg (138194125): (RefSeq) protein kinase C gamma type isoform X1 [K19663; EC 2.7.11.13]
* ogfr (138193482): opioid growth factor receptor [K27951]
* 138201283: opioid growth factor receptor [K27951]
* ogfrl1 (138213569): opioid growth factor receptor [K27951]

This pathway is Neuroactive ligand signaling - Embiotoca jacksoni (black perch).
KEGG pathway eja04082
Class: Environmental Information Processing > Signaling molecules and interaction
